# Bacterial secretion system - Nostocoides sp. HKS02
KEGG pathway teh03070
Organism: Nostocoides sp. HKS02 (Prokaryotes > Bacteria > Actinomycetota > Nostocoides)
Projected from a reference pathway through KEGG orthologs, so not all of it need apply to this organism.
Class: Environmental Information Processing > Membrane transport

[Genes]
secD (GKE56_05170): protein translocase subunit SecD [K03072]
secF (GKE56_05165): protein translocase subunit SecF [K03074]
secE (GKE56_10510): preprotein translocase subunit SecE [K03073]
secG (GKE56_04050): preprotein translocase subunit SecG [K03075]
secY (GKE56_10280): preprotein translocase subunit SecY [K03076]
yajC (GKE56_05175): preprotein translocase subunit YajC [K03210]
ftsY (GKE56_08060): signal recognition particle-docking protein FtsY [K03110]
tatA (GKE56_04725): Sec-independent protein translocase subunit TatA [K03116]
GKE56_09905: preprotein translocase subunit TatA [K03117]
